One subsystem of EMBL GEMs Mycoplasma salivarium ATCC 23064, a genome-scale metabolic model of Mycoplasma salivarium ATCC 23064: 4 reactions and 1 gene.
The model file names no subsystems; reactions are grouped by the subsystem or pathway that their identifiers have in BiGG, VMH, KEGG or MetaCyc, so a group may be only a fragment of its pathway.

- L-Allo-threonine + NADP+ <=> L-2-Amino-3-oxobutanoate + H+ + NADPH in the cytosol. L-allo-threonine dehydrogenase (EC 1.1.1.381), no gene assigned.
- H2O + N-Succinyl-LL-2,6-diaminoheptanedioate => LL-2,6-Diaminoheptanedioate + Succinate in the cytosol. Succinyl-diaminopimelate desuccinylase (EC 3.5.1.18), encoded by WP_024544105.1.
- 2-Oxoglutarate + N-Succinyl-LL-2,6-diaminoheptanedioate <=> L-Glutamate + N-Succinyl-2-L-amino-6-oxoheptanedioate in the cytosol. Succinyldiaminopimelate transaminase (EC 2.6.1.17), no gene assigned.
- H2O + Succinyl-CoA + 2,3,4,5-Tetrahydrodipicolinate => CoA + N-Succinyl-2-L-amino-6-oxoheptanedioate in the cytosol. Tetrahydrodipicolinate succinylase (EC 2.3.1.117), no gene assigned.

Subsystem: Threonine and Lysine Metabolism